A KEGG organism pathway
Organism: Methanobacterium alkalithermotolerans (Prokaryotes > Archaea > Methanobacteriota > Methanobacterium)
The steps and any description are KEGG's general ones. This genome's genes are matched to them by orthology.

Reactions
  L-Selenocysteine => L-Alanine + Hydrogen selenide. L-Selenocysteine + Reduced acceptor <=> Hydrogen selenide + L-Alanine + Acceptor (R03599, EC 4.4.1.16). Catalysed by cysteine desulfurase / selenocysteine lyase: HYG87_06170.
  L-Seryl-tRNA(Sec) + Selenophosphoric acid => L-Selenocysteinyl-tRNA(Sec). L-Seryl-tRNA(Sec) + Selenophosphoric acid <=> L-Selenocysteinyl-tRNA(Sec) + Orthophosphate (R08219, EC 2.9.1.1). Catalysed by L-seryl-tRNA(Ser) seleniumtransferase: HYG87_09095.
  L-Selenocystathionine => Selenohomocysteine. L-Selenocystathionine + H2O <=> Selenohomocysteine + Ammonia + Pyruvate (R04941, EC 4.4.1.13). Catalysed by cysteine-S-conjugate beta-lyase: HYG87_01375.
  Selenohomocysteine => L-Selenomethionine. Selenohomocysteine + 5-Methyltetrahydropteroyltri-L-glutamate <=> L-Selenomethionine + Tetrahydropteroyltri-L-glutamate (R09365, EC 2.1.1.14). Catalysed by 5-methyltetrahydropteroyltriglutamate--homocysteine methyltransferase: HYG87_03195.
  L-Selenomethionine => Selenomethionyl-tRNA(Met). ATP + L-Selenomethionine + tRNA(Met) <=> AMP + Diphosphate + Selenomethionyl-tRNA(Met) (R04773, EC 6.1.1.10). Catalysed by methionyl-tRNA synthetase: metG (HYG87_09800).
  Selenite => Hydrogen selenide. Hydrogen selenide + 3 NADP+ + 3 H2O <=> Selenite + 3 NADPH + 5 H+ (R03596, EC 1.8.1.9). Catalysed by thioredoxin reductase (NADPH): trxB (HYG87_02790).
  Methylselenic acid => Methaneselenol. 2 NADPH + 2 H+ + Methylselenic acid <=> 2 NADP+ + 2 H2O + Methaneselenol (R09372, EC 1.8.1.9). Catalysed by thioredoxin reductase (NADPH): trxB.

This pathway is Selenocompound metabolism - Methanobacterium alkalithermotolerans.
KEGG pathway meme00450
Class: Metabolism > Metabolism of other amino acids
